Protoporphyrin-IX biosynthesis in Gluconobacter aidae

Class: Porphyrin-containing compound metabolism. Proteins placed by automatic annotation (unreviewed entries).

Sub-pathway: 5-aminolevulinate from glycine
Step 1 of 1: 5-aminolevulinate synthase (EC 2.3.1.37). Genes: hemA (GFJ39_04870, A0A7X1SPH1)
  succinyl-CoA + glycine + H(+) = 5-aminolevulinate + CO2 + CoA [RHEA:12921]

Sub-pathway: coproporphyrinogen-III from 5-aminolevulinate
Step 1 of 4: porphobilinogen synthase (EC 4.2.1.24). Genes: hemB (GFJ39_06305, A0A7X1SPJ5)
  2 5-aminolevulinate = porphobilinogen + 2 H2O + H(+) [RHEA:24064]
Step 2 of 4: hydroxymethylbilane synthase (EC 2.5.1.61). Genes: hemC (GFJ39_04445, A0A7X1SNW0)
  4 porphobilinogen + H2O = hydroxymethylbilane + 4 NH4(+) [RHEA:13185]
Step 4 of 4: uroporphyrinogen decarboxylase (EC 4.1.1.37). Genes: hemE (GFJ39_05650, A0A7X1VNI5)
  uroporphyrinogen III + 4 H(+) = coproporphyrinogen III + 4 CO2 [RHEA:19865]

Sub-pathway: protoporphyrinogen-IX from coproporphyrinogen-III (O2 route)
Step 1 of 1: coproporphyrinogen oxidase (EC 1.3.3.3). Genes: hemF (GFJ39_04505, A0A7X1VMA6)
  coproporphyrinogen III + O2 + 2 H(+) = protoporphyrinogen IX + 2 CO2 + 2 H2O [RHEA:18257]

Sub-pathway: protoporphyrin-IX from protoporphyrinogen-IX
Step 1 of 1. Genes: hemJ (GFJ39_05640, A0A7X1SQV7)
  protoporphyrinogen IX + 3 A = protoporphyrin IX + 3 AH2 [RHEA:62000]
